Asparagine degradation I

Organism: Cannabis sativa
Source: Plant Reactome R-CSC-1119393; GO: obsolete L-asparagine catabolic process via L-aspartate (GO:0033345)

Inferred computationally, by protein orthology, from the curated rice pathway; names of forms and residue numbers follow that pathway's proteins.

Part of: Amino acid catabolism

Steps in order:

(1) Asparaginase
Equation: H2O + L-Asn => L-Asp + NH3
Location: cytosol
Catalysed by: asparaginase, asparaginase activity (EC 3.5.1.1)
Where:
  L-Asn = L-asparagine zwitterion
  L-Asp = L-aspartate(1-)
  asparaginase = any of novel_gene_54_5bd9a17a, Homologues of asparaginase (LOC_Os03g40070), LOC115710174
  Homologues of asparaginase (LOC_Os03g40070) = any of LOC115710183, evm.TU.03.348
Followed by: step 2
Leads on, in another pathway, to: Aspartate aminotransferase (in Aspartate biosynthesis I); Conversion of L-Glu to L-Asp (in Asparagine biosynthesis)

(2) Aspartate aminotransferase
Equation: L-Asp + 2OG => L-Glu + OA
Location: cytosol
Where:
  2OG = 2-oxoglutarate(2-)
  L-Glu = L-glutamate(1-)
  OA = oxaloacetate(2-)

Participating genes (4): LOC115710174, LOC115710183, evm.TU.03.348, novel_gene_54_5bd9a17a